Tryptophan metabolism - Chryseobacterium lactis
KEGG pathway clac00380
Organism: Chryseobacterium lactis (Prokaryotes > Bacteria > Bacteroidota > Chryseobacterium)
The steps and any description are KEGG's general ones. This genome's genes are matched to them by orthology.
Class: Metabolism > Amino acid metabolism

Reactions
  3-Hydroxyanthranilate => Cinnavalininate. 2 3-Hydroxyanthranilate + 4 Oxygen <=> Cinnavalininate + 2 Superoxide + 2 Hydrogen peroxide + 2 H+ (R02670, EC 1.11.1.21, 1.11.1.6). Catalysed by catalase: EG342_03745, EG342_17635; catalase-peroxidase: katG (EG342_00915).
  Indole-3-acetaldehyde => Indole-3-acetate. Indole-3-acetaldehyde + NAD+ + H2O <=> Indole-3-acetate + NADH + H+ (R02678, EC 1.2.1.3). Catalysed by aldehyde dehydrogenase (NAD+): EG342_02515, EG342_18010, EG342_19205, EG342_23430.
  2-Oxoadipate => Glutaryl-CoA. 2-Oxoadipate + CoA + NAD+ <=> Glutaryl-CoA + CO2 + NADH + H+ (R01933, EC 1.2.1.-). Catalysed by dihydrolipoyl dehydrogenase: lpdA (EG342_14670), lpdA (EG342_19555), lpdA (EG342_22250); 2-oxoglutarate dehydrogenase E2 component (dihydrolipoamide succinyltransferase): EG342_19140, odhB (EG342_19235).
  Glutaryl-CoA => Crotonoyl-CoA. Glutaryl-CoA + Electron-transferring flavoprotein <=> Crotonoyl-CoA + Reduced electron-transferring flavoprotein + CO2 (R02488, EC 1.3.8.6). Catalysed by glutaryl-CoA dehydrogenase: EG342_04025, EG342_16375.
  Acetoacetyl-CoA => Acetyl-CoA. 2 Acetyl-CoA <=> CoA + Acetoacetyl-CoA (R00238, EC 2.3.1.9). Catalysed by acetyl-CoA C-acetyltransferase: EG342_06530, EG342_16720, EG342_18940.
  5-Hydroxyindoleacetaldehyde => 5-Hydroxyindoleacetate. 5-Hydroxyindoleacetaldehyde + NAD+ + H2O <=> 5-Hydroxyindoleacetate + H+ + NADH (R04903, EC 1.2.1.3). Catalysed by aldehyde dehydrogenase (NAD+): EG342_02515, EG342_18010, EG342_19205, EG342_23430.
